Organism: Cardamine hirsuta
Source: MapMan bin assignment (PLAZA 5.0)

Genes assigned to this bin (1):
- CARHR122900

MapMan bin: Cellular respiration > glycolysis > cytosolic glycolysis > enolase
Identifier: 2.1.1.7
Parent bin: Cellular respiration > glycolysis > cytosolic glycolysis
